One subsystem of EMBL GEMs Actinomadura formosensis NBRC 14204, a genome-scale metabolic model of Actinomadura formosensis NBRC 14204: 4 reactions and 6 genes.
The model file names no subsystems; reactions are grouped by the subsystem or pathway that their identifiers have in BiGG, VMH, KEGG or MetaCyc, so a group may be only a fragment of its pathway.

1. Betaine-aldehyde dehydrogenase, EC 1.2.1.8
   Betaine aldehyde + H2O + NAD+ -> Glycine betaine + 2 H+ + NADH  (cytosol)
   Genes: WP_067800354.1 or WP_067801883.1 or WP_084263491.1

2. L-cysteine, EC 4.2.1.22
   Hydrogen sulfide + L-Serine -> L-Cysteine + H2O  (cytosol)
   Genes: WP_067800049.1

3. Glycine-cleavage complex, EC 1.4.4.2
   Glycine + H+ + Lipoylprotein -> CO2 + S Aminomethyldihydrolipoylprotein  (cytosol)
   Genes: WP_067804252.1

4. SER AL, EC 4.3.1.19
   L-Serine -> H+ + Pyruvate + Ammonia  (cytosol)
   Genes: WP_067794492.1

Subsystem: Glycine, serine and threonine metabolism